acetaldehyde biosynthesis II

Organism: Manihot esculenta
Source: CassavaCyc enzyme list, placed on PMN pathways by enzyme name (computationally predicted pathway/genome database)

Identifier: PWY-6330
Synonyms: PDH-bypass; ligt-dark transition acetaldehyde biosynthesis
Pathway class: Acetaldehyde Biosynthesis; Phytoalexin Biosynthesis
Expected taxonomic range: Viridiplantae
Expected taxonomic range: Viridiplantae
References: PMID 19698964, 16666209, 16665586, 19538397

Summary (from the reference record of this pathway):
Acetaldehyde is one of the products that are released by plants into the atmosphere. This compound is reactive and of immense interest to atmospheric chemists, who are not able to account for large amounts of biogenic acetaldehyde [PMID 19538397]. Two models that explain the biosynthesis of acetaldehyde have been proposed. According to the model depicted here, which is related to light-dark transition, acetaldehyde is produced as a correction for imbalance in the cytosolic and mitochondrial pyruvate concentrations. This pathway premises on the hypothesis that the acetaldehyde is synthesized in the leaf itself by the action of tissue localized pyruvate decarboxylase, which is usually present in the leaf veins and petioles [PMID 19698964]. This pathway is similar to the (pyruvate dehydrogenase) PDH-bypass pathway for acetaldehyde that has been studied in the context of pollen development.

Reaction steps:
1. H+ + pyruvate => acetaldehyde + CO2 (EC 4.1.1.1; RXN-6161)
   enzyme: pyruvate decarboxylase, encoded by Manes.08G094400, Manes.16G036400, Manes.17G053600, Manes.09G106300

Genes (4): Manes.08G094400, Manes.16G036400, Manes.17G053600, Manes.09G106300
